Entner-Doudoroff pathway in Muribaculum intestinale YL27

Genome GCF_001688845.2 (Bacteroidota); 1 of 1 orthologous groups present.

- Eda, 2-keto-3-deoxy-6-phosphogluconate aldolase (COG0800; EC 4.1.2.14): A4V02_RS05090 (WP_068960499.1, 222 aa)
